A KEGG organism pathway
Organism: Kosmotoga pacifica (Prokaryotes > Bacteria > Thermotogota > Kosmotoga)
The steps and any description are KEGG's general ones. This genome's genes are matched to them by orthology.

## Reactions
Indoleglycerol phosphate <=> L-Tryptophan. L-Serine + Indoleglycerol phosphate <=> L-Tryptophan + D-Glyceraldehyde 3-phosphate + H2O (R02722, EC 4.2.1.20). Catalysed by tryptophan synthase beta chain: IX53_06345.
Phenylpyruvate <=> L-Phenylalanine. L-Phenylalanine + 2-Oxoglutarate <=> Phenylpyruvate + L-Glutamate (R00694, EC 2.6.1.1). Catalysed by aspartate aminotransferase: IX53_03425, IX53_08615.
3-(4-Hydroxyphenyl)pyruvate <=> L-Tyrosine. L-Tyrosine + 2-Oxoglutarate <=> 3-(4-Hydroxyphenyl)pyruvate + L-Glutamate (R00734, EC 2.6.1.1). Catalysed by aspartate aminotransferase: IX53_03425, IX53_08615.
Indoleglycerol phosphate <=> Indole. Indoleglycerol phosphate <=> Indole + D-Glyceraldehyde 3-phosphate (R02340, EC 4.2.1.20). Catalysed by tryptophan synthase beta chain: IX53_06345.
Indole => L-Tryptophan. L-Serine + Indole <=> L-Tryptophan + H2O (R00674, EC 4.2.1.20). Catalysed by tryptophan synthase beta chain: IX53_06345.

The pathway described above: Phenylalanine, tyrosine and tryptophan biosynthesis - Kosmotoga pacifica
KEGG pathway kpf00400
Class: Metabolism > Amino acid metabolism
